Pathway: Atrazine degradation - Nocardioides aromaticivorans
KEGG pathway naro00791
Organism: Nocardioides aromaticivorans (Prokaryotes > Bacteria > Actinomycetota > Nocardioides)
Derived from the reference map by orthology, which does not show that the pathway is active here.
Class: Metabolism > Xenobiotics biodegradation and metabolism

Reactions
  Urea => CO2. Urea + H2O <=> CO2 + 2 Ammonia (R00131, EC 3.5.1.5). Catalysed by urease subunit alpha: CFH99_12520; urease subunit beta: ureB (CFH99_12515); urease subunit gamma: CFH99_12510.
  Urea => Urea-1-carboxylate. ATP + Urea + HCO3- <=> ADP + Orthophosphate + Urea-1-carboxylate (R00774, EC 6.3.4.6). Catalysed by urea/guanidine carboxylase: CFH99_23000.
  Urea-1-carboxylate => CO2. Urea-1-carboxylate + H2O <=> 2 CO2 + 2 Ammonia (R00005, EC 3.5.1.54). Catalysed by allophanate hydrolase: atzF (CFH99_22995).
  Urea => HCO3-. Urea + 2 H2O <=> HCO3- + 2 Ammonia (R13420, EC 3.5.1.5). Catalysed by urease subunit alpha: CFH99_12520; urease subunit beta: ureB; urease subunit gamma: CFH99_12510.
  ATP + Guanidine + HCO3- <=> ADP + Orthophosphate + Carboxyguanidine (R13626, EC 6.3.4.26). Catalysed by urea/guanidine carboxylase: CFH99_23000.
  Carboxyguanidine + H2O <=> Urea-1-carboxylate + Ammonia (R13628, EC 3.5.1.140). Catalysed by carboxyguanidine deiminase: CFH99_23010; carboxyguanidine deiminase: CFH99_23005.
